# RNA processing > RNA modification > thiolation > CTU1-URM1 pathway > CTU1-CTU2 tRNA thiouridylase complex > component CTU1

Organism: Prasinoderma coloniale
Source: MapMan bin assignment (PLAZA 5.0)

Genes assigned to this bin (1):
- PRCOL_00001104

Identifier: 16.5.5.1.4.1
Parent bin: RNA processing > RNA modification > thiolation > CTU1-URM1 pathway > CTU1-CTU2 tRNA thiouridylase complex
